# CDH10
Organism: Pan troglodytes

Ligands in cell-cell communication lists:
- CDH10: listed by ConnectomeDB2025; inferred from the human pair; PMID 29742438
- CDH6: listed by ConnectomeDB2025; inferred from the human pair; PMID 29742438